Lipopolysaccharide biosynthesis in Rhodovulum adriaticum

Class: Bacterial outer membrane biogenesis. Proteins placed by automatic annotation (unreviewed entries).

Member: 3-deoxy-8-phosphooctulonate synthase (EC 2.5.1.55). Genes: kdsA (EV656_11017, A0A4R2NJF1)
  D-arabinose 5-phosphate + phosphoenolpyruvate + H2O = 3-deoxy-alpha-D-manno-2-octulosonate-8-phosphate + phosphate [RHEA:14053]
